# Galactose metabolism - Liquorilactobacillus mali
KEGG pathway lmal00052
Organism: Liquorilactobacillus mali (Prokaryotes > Bacteria > Bacilli > Liquorilactobacillus)
Genes are placed on KEGG's reference pathway by orthology. The organism may not use every step.
Only part of this genome's gene assignments is listed here.
Class: Metabolism > Carbohydrate metabolism

## UDP-Galf biosynthesis, UDP-Glc => UDP-Galf (module M01004, complete in this genome)
1) UDP-glucose <=> UDP-alpha-D-galactose (R00291, EC 5.1.3.2). Catalysed by UDP-glucose 4-epimerase: galE (LM596_05640), galE (LM596_10295).
2) UDP-alpha-D-galactose <=> UDP-alpha-D-galactofuranose (R00505, EC 5.4.99.9). Catalysed by UDP-galactopyranose mutase: glf (LM596_00550).

## Further reactions
  D-Tagatose 6-phosphate <=> D-Tagatose 1,6-bisphosphate. D-Tagatose 6-phosphate + ATP <=> D-Tagatose 1,6-bisphosphate + ADP (R03236, EC 2.7.1.11). Catalysed by 6-phosphofructokinase 1: pfkA (LM596_06385).
  D-Tagatose 1,6-bisphosphate <=> Glycerone phosphate + D-Glyceraldehyde 3-phosphate (R01069, EC 4.1.2.40). Catalysed by tagatose 1,6-diphosphate aldolase: LM596_04430, LM596_11685.
  D-Tagatose 6-phosphate <=> D-Tagatose 1,6-bisphosphate. CTP + D-Tagatose 6-phosphate <=> CDP + D-Tagatose 1,6-bisphosphate (R03237, EC 2.7.1.11). Catalysed by 6-phosphofructokinase 1: pfkA.
  D-Tagatose 6-phosphate <=> D-Tagatose 1,6-bisphosphate. UTP + D-Tagatose 6-phosphate <=> UDP + D-Tagatose 1,6-bisphosphate (R03238, EC 2.7.1.11). Catalysed by 6-phosphofructokinase 1: pfkA.
  D-Tagatose 6-phosphate <=> D-Tagatose 1,6-bisphosphate. ITP + D-Tagatose 6-phosphate <=> IDP + D-Tagatose 1,6-bisphosphate (R03239, EC 2.7.1.11). Catalysed by 6-phosphofructokinase 1: pfkA.
  alpha-D-Glucose <=> alpha-D-Glucose 6-phosphate. ATP + alpha-D-Glucose <=> ADP + alpha-D-Glucose 6-phosphate (R01786, EC 2.7.1.2). Catalysed by glucokinase: LM596_07890.
  Sucrose => D-Glucose + D-Fructose. Sucrose + H2O <=> D-Fructose + D-Glucose (R00801, EC 3.2.1.10, 3.2.1.26). Catalysed by oligo-1,6-glucosidase: LM596_02145; beta-fructofuranosidase: LM596_01360.
  Raffinose => Melibiose. Raffinose + H2O <=> Melibiose + D-Fructose (R02410, EC 3.2.1.26). Catalysed by beta-fructofuranosidase: LM596_01360.
  Stachyose => D-Gal alpha 1->6D-Gal alpha 1->6D-Glucose. Stachyose + H2O <=> D-Gal alpha 1->6D-Gal alpha 1->6D-Glucose + D-Fructose (R03635, EC 3.2.1.26). Catalysed by beta-fructofuranosidase: LM596_01360.
  D-Glucose 1-phosphate <=> UDP-glucose. UTP + D-Glucose 1-phosphate <=> Diphosphate + UDP-glucose (R00289, EC 2.7.7.9). Catalysed by UTP--glucose-1-phosphate uridylyltransferase: galU (LM596_09195).
  D-Glucose 1-phosphate <=> alpha-D-Glucose 6-phosphate (R00959, EC 5.4.2.2). Catalysed by phosphoglucomutase: LM596_03260.
  N-Acetyl-D-galactosamine => N-Acetyl-D-galactosamine 6-phosphate. N-Acetyl-D-galactosamine + Protein N(pi)-phospho-L-histidine <=> N-Acetyl-D-galactosamine 6-phosphate + Protein histidine (R08366, EC 2.7.1.-). Catalysed by N-acetylgalactosamine PTS system EIIA component: LM596_04340, LM596_10485.
  D-Galactosamine => D-Galactosamine 6-phosphate. D-Galactosamine + Protein N(pi)-phospho-L-histidine <=> D-Galactosamine 6-phosphate + Protein histidine (R08367, EC 2.7.1.-). Catalysed by N-acetylgalactosamine PTS system EIIA component: LM596_04340, LM596_10485; galactosamine PTS system EIIB component: agaB (LM596_04325); galactosamine PTS system EIIC component: agaC (LM596_04330).

## Modules complete in this genome
  UDP-Galf biosynthesis, UDP-Glc => UDP-Galf (M01004)
